Organism: Brassica rapa
Source: MapMan bin assignment (PLAZA 5.0)

Genes assigned to this bin (2):
- BraA02t09044Z
- BraA06t26373Z

MapMan bin: Lipid metabolism > sphingolipid biosynthesis > sphingoid long-chain base kinase
Identifier: 5.4.8
Parent bin: Lipid metabolism > sphingolipid biosynthesis
